Exopolysaccharide biosynthesis - Parabacteroides distasonis
KEGG pathway pdi00543
Organism: Parabacteroides distasonis (Prokaryotes > Bacteria > Bacteroidota > Parabacteroides)
The steps and any description are KEGG's general ones. This genome's genes are matched to them by orthology.
Class: Metabolism > Glycan biosynthesis and metabolism

Extracellular polysaccharides or exopolysaccharides (EPS) are diverse macromolecules synthesized by microorganisms and secreted into the surrounding environment. Major parts of biofilms for bacterial communities are formed by exopolysaccharides, such as colonic acid, alginate, Psl polysaccharide, poly-N-acetyl-glucosamine and vibrio polysaccharide. Other examples of EPSs include amylovoran and stewartan in plant-pathogenic bacteria, as well as industrially used xanthan.

## Genes
- BDI_2205: acetyltransferase [K03818; EC 2.3.1.-]
- BDI_0042: glycosyltransferase family 26 [K02852; EC 2.4.1.180]
- BDI_0960: putative alginate O-acetyltransferase [K19294]
- BDI_1486: alginate O-acetylation protein, putative alginate o-acetyltransferase [K19294]
- BDI_0040: putative serine acetyltransferase, putative hexapeptide transferase family protein [K00640; EC 2.3.1.30]
- BDI_3092: serine acetyltransferase [K00640; EC 2.3.1.30]
- BDI_1041: serine acetyltransferase [K00640; EC 2.3.1.30]
